Protoheme biosynthesis in Protopolystoma xenopodis

Class: Porphyrin-containing compound metabolism. Proteins placed by automatic annotation (unreviewed entries).

Sub-pathway: protoheme from protoporphyrin-IX
Step 1 of 1: protoporphyrin ferrochelatase (EC 4.98.1.1). Genes: PXEA_LOCUS23546 (A0A448X7Q6)
  heme b + 2 H(+) = protoporphyrin IX + Fe(2+) [RHEA:22584]
